A KEGG organism pathway
Organism: Pluralibacter gergoviae (Prokaryotes > Bacteria > Enterobacteria > Pluralibacter)
The steps and any description are KEGG's general ones. This genome's genes are matched to them by orthology.

Reaction sequence 1 (genes listed for only part of it)
1. D-Glucose 1-phosphate => dTDP-glucose. dTTP + D-Glucose 1-phosphate <=> Diphosphate + dTDP-glucose (R02328, EC 2.7.7.24). Catalysed by glucose-1-phosphate thymidylyltransferase: LG71_04930.
2. dTDP-glucose => dTDP-4-oxo-6-deoxy-D-glucose. dTDP-glucose <=> dTDP-4-oxo-6-deoxy-D-glucose + H2O (R06513, EC 4.2.1.46). Catalysed by dTDP-glucose 4,6-dehydratase: LG71_04925.
3. dTDP-4-oxo-6-deoxy-D-glucose => dTDP-4-dehydro-beta-L-rhamnose. Reaction R06514. No gene is listed for this step.
4. dTDP-4-dehydro-beta-L-rhamnose => dTDP-L-rhamnose. Reaction R02777. No gene is listed for this step.

Further reactions
  D-Glucose 1-phosphate <=> D-Glucose 6-phosphate (R08639, EC 5.4.2.2). Catalysed by phosphoglucomutase: LG71_21505.
  1D-myo-Inositol 3-phosphate => myo-Inositol. 1D-myo-Inositol 3-phosphate + H2O <=> myo-Inositol + Orthophosphate (R01187, EC 3.1.3.25). Catalysed by myo-inositol-1(or 4)-monophosphatase: LG71_10885.
  myo-Inositol => 2,4,6/3,5-Pentahydroxycyclohexanone. myo-Inositol + NAD+ <=> 2,4,6/3,5-Pentahydroxycyclohexanone + NADH + H+ (R01183, EC 1.1.1.18). Catalysed by myo-inositol 2-dehydrogenase / D-chiro-inositol 1-dehydrogenase: LG71_03810.
  D-Glucose => D-Glucose 6-phosphate. ATP + D-Glucose <=> ADP + D-Glucose 6-phosphate (R00299, EC 2.7.1.2). Catalysed by glucokinase: glk (LG71_11485).

Compounds on the reference map, across all species
D-Glucose; D-Glucose 6-phosphate; D-Glucose 1-phosphate; myo-Inositol; Streptomycin; dTDP-4-dehydro-beta-L-rhamnose; 2,4,6/3,5-Pentahydroxycyclohexanone; dTDP-glucose; Streptidine 6-phosphate; Streptomycin 6-phosphate; 1-Amino-1-deoxy-scyllo-inositol; Dihydrostreptomycin 6-phosphate; 1-Amino-1-deoxy-scyllo-inositol 4-phosphate; 1-Guanidino-1-deoxy-scyllo-inositol 4-phosphate; 1D-1-Guanidino-3-amino-1,3-dideoxy-scyllo-inositol; dTDP-L-rhamnose; dTDP-L-dihydrostreptose; 1D-myo-Inositol 3-phosphate; 1-Guanidino-1-deoxy-scyllo-inositol; 1D-1-Guanidino-1-deoxy-3-dehydro-scyllo-inositol; O-(1->4)-alpha-L-Dihydrostreptosyl-streptidine 6-phosphate; NDP-N-methyl-L-glucosamine; N1-Amidinostreptamine 6-phosphate; dTDP-4-oxo-6-deoxy-D-glucose

Name of this pathway: Streptomycin biosynthesis - Pluralibacter gergoviae
KEGG pathway pge00521
Class: Metabolism > Biosynthesis of other secondary metabolites

Streptomycin is an aminocyclitol-aminoglycoside antibiotic produced by Streptomyces griseus. Streptomycin consists of aminocyclitol (streptidine), 6-deoxyhexose (streptose), and N-methyl-L-glucosamine moieties, which are formed by independent biosynthetic pathways. All of the moieties are derived from D-glucose. The streptidine moiety is synthesized via myo-inositol, which is then oxidized at C-1 and transaminated to give scyllo-inosamine. After phosphorylation, the compound is transamidinated by arginine. The same procedure is repeated at the C-3 position. The streptose moiety is made from D-glucose via a dTDP-glucose pathway. The exact biosynthetic route for the N-methyl-L-glucosamine moiety is unknown, though the biosynthetic gene cluster have been proposed.

Related pathways
  Polyketide sugar unit biosynthesis
